Polycyclic aromatic hydrocarbon degradation in Serratia sp. AS12
Subsystem of Path2Models BMID000000141350, a genome-scale metabolic model of Serratia sp. AS12. It holds 2 reactions and 5 genes.
The model assigns no subsystems; reactions are grouped by the KEGG pathway of their KEGG reaction, so a group may be only a fragment of its pathway. Arrows are two-way because the pipeline did not curate directions.

1. Protocatechuate:oxygen 3,4-oxidoreductase (decyclizing) (MNXR4119_i), EC 1.13.11.3
   2 H(+) + 3-carboxy-cis,cis-muconate(3-) ⇌ 3,4-dihydroxybenzoate + dioxygen  (intracellular)
   Genes: SerAS12_2485 or SerAS12_2486 or MetaCyc_GH4I_2550_MONOMER or MetaCyc_GH4I_2551_MONOMER

2. salicylate,NADH:oxygen oxidoreductase (1-hydroxylating, decarboxylating) (MNXR7212_i), EC 1.14.13.1
   2 H(+) + NADH(2-) + salicylate + dioxygen ⇌ CO(2) + catechol + H2O + NAD(+)  (intracellular)
   Genes: MetaCyc_GH4I_2333_MONOMER